AGORA2 Lachnospiraceae nov ERR2221344: Reactions with no subsystem
Organism: Lachnospiraceae nov ERR2221344
1 reaction.

reaction | equation | compartment | EC | gene rule | PMID
bio1 | 0.0030965 10-Formyltetrahydrofolate + 0.0030965 2-Demethylmenaquinone 8 + 0.0030965 5-Methyltetrahydrofolate + 0.0030965 acyl carrier protein + 0.025011 Peptidoglycan polymer (n subunits) + 0.0030965 Adenosylcobalamin + 0.42793 L-alanine + 0.0030965 S-Adenosyl-L-methionine + 0.2467 L-arginine + 0.20083 L-asparagine + 0.20083 L-aspartate + 40.1102 ATP + 0.0030965 calcium(2+) + 0.0030965 Chloride + 0.010648 cardiolipin (tetraoctadecanoyl, n-C18:0) + 0.010648 cardiolipin (14-methyl-hexadecanoyl, anteiso-C17) + 0.010648 cardiolipin (15-methyl-hexadecanoyl, iso-C17) + 0.0030965 CoA + 0.0030965 Co2+ + 0.084104 CTP + 0.0030965 Cu2+ + 0.076147 L-cysteine + 0.017478 dATP + 0.014564 dCTP + 0.014564 dGTP + DNA replication + 0.017478 dTTP + 0.0030965 FAD + 0.0030965 Fe2+ + 0.0030965 Fe3+ + 0.21909 L-glutamine + 0.21909 L-glutamate + 0.50987 Glycine + 0.001806 glycerol teichoic acid (n=45), linked, unsubstituted + 0.001806 glycerol teichoic acid (n=45), linked, D-ala substituted + 0.001806 glycerol teichoic acid (n=45), linked, glucose substituted + 0.0030965 Reduced glutathione + 0.13541 GTP + 35.5403 H2O + 0.079264 L-histidine + 0.2418 L-isoleucine + 0.0030965 potassium + 0.37539 L-leucine + 0.28544 L-lysine + 0.1278 L-methionine + 0.0030965 magnesium + 0.0030965 Mn2+ + 0.0030965 Menaquinone 8 + 0.0030965 NAD+ + 0.0030965 NADP+ + 0.010648 phosphatidylethanolamine (dioctadecanoyl, n-C18:0) + 0.010648 Phosphatidylethanolamine (14-methyl-hexadecanoyl, anteiso-C17) + 0.010648 Phosphatidylethanolamine (15-methyl-hexadecanoyl, iso-C17) + 0.010648 Phosphatidylglycerol (dioctadecanoyl, n-C18:0) + 0.010648 Phosphatidylglycerol (14-methyl-hexadecanoyl, anteiso-C17) + 0.010648 Phosphatidylglycerol (15-methyl-hexadecanoyl, iso-C17) + 0.15452 L-phenylalanine + 0.0030965 Protoheme + 0.18435 L-proline + Protein biosynthesis + 0.0030965 Putrescine + 0.0030965 Pyridoxal 5-phosphate + 0.0030965 Ubiquinone-8 + 0.0030965 Riboflavin + RNA transcription + 0.17946 L-serine + 0.0030965 Siroheme + 0.0030965 sulfate + 0.0030965 Spermidine + 0.001885 minor teichoic acid (acetylgalactosamine glucose phosphate, n=30) + 0.0030965 5,6,7,8-Tetrahydrofolate + 0.0030965 Thiamine diphosphate + 0.21107 L-threonine + 0.047202 L-tryptophan + 0.12068 L-tyrosine + 0.025011 Undecaprenyl diphosphate + 0.090832 UTP + 0.35223 L-valine + 0.0030965 Zinc → 0.025011 Peptidoglycan polymer (n-1 subunits) + 40 ADP + 0.0030965 apoprotein + Produced biomass + 0.0030965 Cobinamide + 0.0030965 5,6-Dimethylbenzimidazole + 40 H+ + 39.9969 phosphate + 0.4846 Diphosphate | cytoplasm | - | - | -